Organism: Tripterygium wilfordii
Source: MapMan bin assignment (PLAZA 5.0)

Genes assigned to this bin (174):
TWI63G0832, TWI60G1270, TWI34G0030, TWI81G0479, TWI36G0636, TWI32G0377, TWI59G0962, TWI79G1008, TWI60G0124, TWI14G0652, TWI77G0785, TWI18G1066, TWI32G0672, TWI36G0838, TWI34G1137, TWI63G1292, TWI32G0030, TWI81G0679, TWI79G0688, TWI32G0589, TWI63G0019, TWI18G0738, TWI63G0349, TWI23G1328, TWI32G1335,
TWI38G0678, TWI38G1943, TWI23G1199, TWI63G1721, TWI14G0515, TWI39G0718, TWI14G0410, TWI32G0343, TWI60G1598, TWI63G0875, TWI63G0420, TWI09G0804, TWI75G0830, TWI23G0503, TWI34G0009, TWI81G0968, TWI77G0789, TWI53G0372, TWI56G0177, TWI34G0156, TWI75G1830, TWI38G1211, TWI63G1171, TWI73G0310, TWI12G0928,
TWI79G0075, TWI34G0017, TWI39G0998, TWI81G0772, TWI79G0374, TWI09G1288, TWI38G0033, TWI63G1606, TWI09G0106, TWI63G1669, TWI09G0863, TWI60G1303, TWI23G0683, TWI53G1160, TWI73G0206, TWI73G0407, TWI73G0629, TWI63G1137, TWI38G1468, TWI75G1164, TWI31G1143, TWI74G0461, TWI75G0467, TWI53G0304, TWI53G1190,
TWI18G1363, TWI73G0722, TWI09G0582, TWI36G1596, TWI32G0881, TWI15G1007, TWI77G0276, TWI63G1749, TWI34G1778, TWI34G0587, TWI79G0491, TWI79G1616, TWI14G1026, TWI63G1540, TWI18G0493, TWI73G1159, TWI74G1355, TWI18G0669, TWI39G0567, TWI31G1393, TWI23G0897, TWI53G0451, TWI32G0286, TWI79G1477, TWI39G1160,
TWI18G0651, TWI53G0766, TWI23G1085, TWI75G1781, TWI32G0807, TWI59G0035, TWI18G0289, TWI56G0720, TWI73G0781, TWI77G0726, TWI34G1798, TWI32G1307, TWI60G1429, TWI79G0304, TWI38G0508, TWI09G0386, TWI81G0657, TWI32G0139, TWI34G0461, TWI31G0764, TWI12G0763, TWI31G0597, TWI53G1174, TWI09G1559, TWI75G1297,
TWI34G1858, TWI79G0881, TWI75G1003, TWI53G1564, TWI73G0727, TWI09G0774, TWI60G0437, TWI34G1399, TWI12G1126, TWI09G0657, TWI18G0039, TWI18G0432, TWI34G1057, TWI32G0604, TWI34G0433, TWI79G1593, TWI32G1023, TWI31G1204, TWI79G0850, TWI60G0525, TWI31G1203, TWI36G1774, TWI34G1025, TWI38G0090, TWI75G0930,
TWI60G1378, TWI09G0809, TWI73G1157, TWI12G1000, TWI15G0399, TWI56G1103, TWI18G1337, TWI34G0122, TWI23G0650, TWI09G0827, TWI73G0598, TWI34G0566, TWI36G0163, TWI38G1951, TWI34G0004, TWI63G0599, TWI31G0349, TWI38G0726, TWI56G1006, TWI38G1200, TWI36G1298, TWI81G0605, TWI18G1458, TWI60G0786

MapMan bin: Enzyme classification > EC_3 hydrolases > EC_3.2 glycosylase
Identifier: 50.3.2
Parent bin: Enzyme classification > EC_3 hydrolases
